One subsystem of EMBL GEMs Bradyrhizobium lablabi GAS522, a genome-scale metabolic model of Bradyrhizobium lablabi GAS522: 3 reactions and 5 genes.
The model file names no subsystems; reactions are grouped by the subsystem or pathway that their identifiers have in BiGG, VMH, KEGG or MetaCyc, so a group may be only a fragment of its pathway.

1. Alcohol dehydrogenase  glycerol  NADP, EC 1.1.1.72
   D-Glyceraldehyde + H+ + Nicotinamide adenine dinucleotide phosphate - reduced => Glycerol + Nicotinamide adenine dinucleotide phosphate  (cytosol)
   Genes: WP_074818556.1 or WP_074822780.1

2. Dihydroxyacetone kinase, EC 2.7.1.29
   ATP + Dihydroxyacetone => ADP + Dihydroxyacetone phosphate + H+  (cytosol)
   Genes: WP_074824922.1

3. D-Glyceraldehyde dehydrogenase, EC 1.2.1.3
   D-Glyceraldehyde + H2O + Nicotinamide adenine dinucleotide => (R)-Glycerate + 2 H+ + Nicotinamide adenine dinucleotide - reduced  (cytosol)
   Genes: WP_074823527.1 or WP_074829467.1

Genes: WP_074818556.1, WP_074822780.1, WP_074824922.1, WP_074823527.1, WP_074829467.1

Subsystem: Glycerolipid metabolism